Pathway: Sulfur relay system - Aeromonas sp. 2692-1
KEGG pathway aej04122
Organism: Aeromonas sp. 2692-1 (Prokaryotes > Bacteria > other Gammaproteobacteria > Aeromonas)
The steps and any description are KEGG's general ones. This genome's genes are matched to them by orthology.
Class: Genetic Information Processing > Folding, sorting and degradation

Interactions and regulation (reference wiring, genes placed by orthology):
E5E97_13955 [iscS] activates tusA/E5E97_13495 [tusA].
tusA/E5E97_13495 [tusA] activates tusD.
tusD activates tusC and tusE.
tusE activates mnmA by binding.
moaD binds moeB.
moaD activates moaE.
E5E97_23355 [ynjE] is linked to E5E97_13955 [iscS] (relation type not given).
E5E97_13955 [iscS] activates moeB.
dsrH activates tusC.
E5E97_13955 [iscS] activates thiI.
thiI binds E5E97_06470 [thiF].
thiS activates E5E97_06470 [thiF].

Genes:
E5E97_13955: IscS subfamily cysteine desulfurase [K04487; EC 2.8.1.7]
tusA (E5E97_04855): sulfurtransferase TusA [K04085; EC 2.8.1.-]
E5E97_13495: sulfurtransferase TusA family protein [K04085; EC 2.8.1.-]
dsrH (E5E97_02865): sulfurtransferase complex subunit TusB [K07237]
tusC (E5E97_02870): sulfurtransferase complex subunit TusC [K07236]
tusD (E5E97_02875): sulfurtransferase complex subunit TusD [K07235; EC 2.8.1.-]
tusE (E5E97_18700): TusE/DsrC/DsvC family sulfur relay protein [K11179; EC 2.8.1.-]
mnmA (E5E97_12015): tRNA 2-thiouridine(34) synthase MnmA [K00566; EC 2.8.1.13]
moaE (E5E97_13065): molybdopterin synthase catalytic subunit MoaE [K03635; EC 2.8.1.12]
moaA (E5E97_13010): GTP 3',8-cyclase MoaA [K03639; EC 4.1.99.22]
moaD (E5E97_13060): molybdopterin synthase sulfur carrier subunit [K03636]
E5E97_23355: sulfurtransferase [K21028; EC 2.8.1.11]
moeB (E5E97_13090): molybdopterin-synthase adenylyltransferase MoeB [K21029; EC 2.7.7.80]
moaC (E5E97_13055): cyclic pyranopterin monophosphate synthase MoaC [K03637; EC 4.6.1.17]
E5E97_22855: molybdopterin adenylyltransferase [K03831; EC 2.7.7.75]
moaB (E5E97_13050): molybdenum cofactor biosynthesis protein B [K03638; EC 2.7.7.75]
thiI (E5E97_13685): tRNA 4-thiouridine(8) synthase ThiI [K03151; EC 2.8.1.4]
thiS (E5E97_06475): sulfur carrier protein ThiS [K03154]
E5E97_06470: HesA/MoeB/ThiF family protein [K03148; EC 2.7.7.73]
